Membrane Metabolism in Glycomyces harbinensis CGMCC 4 3516
Subsystem of EMBL GEMs Glycomyces harbinensis CGMCC 4 3516, a genome-scale metabolic model of Glycomyces harbinensis CGMCC 4 3516. It holds 9 reactions and 2 genes.
The model file names no subsystems; reactions are grouped by the subsystem or pathway that their identifiers have in BiGG, VMH, KEGG or MetaCyc, so a group may be only a fragment of its pathway.

reaction | equation | compartment | EC | gene rule | PMID
FASm220 | 3 H+ + (S)-Methylmalonyl-CoA + 2 NADPH + Arachidic acid => CO2 + CoA + H2O + 2 NADP+ + Methyl behenic acid | cytosol | - | WP_091039636.1 | -
FASm240 | 3 H+ + (S)-Methylmalonyl-CoA + 2 NADPH + Methyl behenic acid => CO2 + CoA + H2O + 2 NADP+ + Dimethyl lignoceric acid | cytosol | - | WP_091039636.1 | -
FASm260 | 3 H+ + (S)-Methylmalonyl-CoA + 2 NADPH + Dimethyl lignoceric acid => CO2 + CoA + H2O + 2 NADP+ + Tri-methyl hexacosanoate | cytosol | - | WP_091039636.1 | -
FASm280 | 3 H+ + (S)-Methylmalonyl-CoA + 2 NADPH + Tri-methyl hexacosanoate => CO2 + CoA + H2O + 2 NADP+ + Tetra-methyl octacosanoate | cytosol | - | WP_091039636.1 | -
PDIMAS | 2 H+ + 2 Tetra-methyl octacosanoate + Phthiocerol A => 2 H2O + Phthiocerol dimycocerosate A (Mtb) | cytosol | - | - | -
PREPTHS | 14 H+ + 2 Malonyl-CoA + 2 (S)-Methylmalonyl-CoA + 10 NADPH + Eicosanoyl-ACP (n-C20:0) => 2 CO2 + 4 CoA + 5 H2O + 10 NADP+ + Phthiocerol precursor bound ACP | cytosol | - | - | -
PREPHACPH | H2O + Phthiocerol precursor bound ACP => Acyl carrier protein + H+ + Phthiocerol precursor | cytosol | - | WP_091038145.1 | -
PHTHDLS | H+ + Phthiocerol precursor => CO2 + Phthiodolone | cytosol | - | - | -
PHTHS | S-Adenosyl-L-methionine + NADPH + Phthiodolone => S-Adenosyl-L-homocysteine + NADP+ + Phthiocerol A | cytosol | - | - | -

Genes: WP_091039636.1, WP_091038145.1